Organism: Hordeum vulgare
Source: MapMan bin assignment (PLAZA 5.0)

Genes assigned to this bin (1):
- Horvu_MOREX_4H01G302600

MapMan bin: Lipid metabolism > fatty acid biosynthesis > mitochondrial fatty acid synthase (mtFAS) system > malonyl-CoA:ACP transacylase (MCAT)
Identifier: 5.1.5.4
Parent bin: Lipid metabolism > fatty acid biosynthesis > mitochondrial fatty acid synthase (mtFAS) system
